Organism: Erwiniaceae bacterium PD-1, genome GCA_013285385.1 (Gammaproteobacteria); 8 of 16 orthologous groups of one pathway present.

- RpoA, DNA-directed RNA polymerase, alpha subunit/40 kD subunit (COG0202): PMPD1_0408 (QKJ85388.1, 329 aa)
- RpoB, DNA-directed RNA polymerase, beta subunit/140 kD subunit (COG0085): PMPD1_4074 (QKJ88981.1, 1342 aa)
- RpoC, DNA-directed RNA polymerase, beta' subunit/160 kD subunit (COG0086): PMPD1_4073 (QKJ88980.1, 1407 aa)
- RpoD, DNA-directed RNA polymerase, sigma subunit (sigma70/sigma32) (COG0568): PMPD1_0256 (QKJ85239.1, 285 aa), PMPD1_3497 (QKJ88414.1, 330 aa), PMPD1_3820 (QKJ88731.1, 614 aa)
- RpoE, DNA-directed RNA polymerase specialized sigma subunit, sigma24 family (COG1595): PMPD1_0187 (QKJ85170.1, 188 aa), PMPD1_0690 (QKJ85662.1, 171 aa), PMPD1_1385 (QKJ86344.1, 185 aa), PMPD1_3342 (QKJ88265.1, 191 aa)
- RpoN, DNA-directed RNA polymerase specialized sigma subunit, sigma54 homolog (COG1508): PMPD1_0484 (QKJ85461.1, 477 aa)
- RpoZ, DNA-directed RNA polymerase, subunit K/omega (COG1758): PMPD1_4182 (QKJ89086.1, 91 aa)
- FliA, DNA-directed RNA polymerase specialized sigma subunit (COG1191): PMPD1_0678 (QKJ85650.1, 232 aa), PMPD1_2613 (QKJ87554.1, 240 aa)
Not found in this genome: RpoE (COG3343), RpoEps (COG5503), RpoF (COG1460), RPB5 (COG2012), RPB7 (COG1095), RPB9 (COG1594), RPB11 (COG1761), RPC10 (COG1996)

Pathway or system: RNA polymerase.
